2-deoxy-D-ribose 1-phosphate degradation in Longibaculum muris

Class: Carbohydrate degradation. Proteins placed by automatic annotation (unreviewed entries).

Sub-pathway: D-glyceraldehyde 3-phosphate and acetaldehyde from 2-deoxy-alpha-D-ribose 1-phosphate
Step 2 of 2: deoxyribose-phosphate aldolase (EC 4.1.2.4). Genes: deoC (EDD60_11944, A0A4R3YQI5), deoC (EDD60_11085, A0A4R3Z5S3)
  2-deoxy-D-ribose 5-phosphate = D-glyceraldehyde 3-phosphate + acetaldehyde [RHEA:12821]
